Cornified envelope formation - Hordeum vulgare subsp. vulgare (domesticated barley)
KEGG pathway hvg04382
Organism: Hordeum vulgare subsp. vulgare (domesticated barley) (Eukaryotes > Plants > Monocots > Grass family)
Genes are placed on KEGG's reference pathway by orthology. The organism may not use every step.
Class: Organismal Systems > Development and regeneration

## Genes
123395059: serine/threonine-protein phosphatase 2A regulatory subunit B' [K11584]
123398603: serine/threonine-protein phosphatase 2A regulatory subunit A [K03456]
123399499: serine/threonine-protein phosphatase 2A catalytic subunit [K04382; EC 3.1.3.16]
123400211: serine/threonine-protein phosphatase 2A regulatory subunit B' [K11584]
123401803: serine/threonine-protein phosphatase 2A catalytic subunit [K04382; EC 3.1.3.16]
123402277: serine/threonine-protein phosphatase 2A regulatory subunit B'' [K11583]
123403340: 3-dehydrosphinganine reductase [K04708; EC 1.1.1.102]
123406345: serine/threonine-protein phosphatase 2A regulatory subunit B [K04354]
123407227: serine/threonine-protein phosphatase 2A regulatory subunit B' [K11584]
123407426: serine/threonine-protein phosphatase 2A regulatory subunit B [K04354]
123411707: non-lysosomal glucosylceramidase [K17108; EC 3.2.1.45]
123412106: non-lysosomal glucosylceramidase [K17108; EC 3.2.1.45]
123412685: serine/threonine-protein phosphatase 2A catalytic subunit [K04382; EC 3.1.3.16]
123425344: serine/threonine-protein phosphatase 2A regulatory subunit B'' [K11583]
123426814: serine/threonine-protein phosphatase 2A regulatory subunit B' [K11584]
123427048: serine/threonine-protein phosphatase 2A regulatory subunit B' [K11584]
123430828: non-lysosomal glucosylceramidase [K17108; EC 3.2.1.45]
123430999: serine/threonine-protein phosphatase 2A regulatory subunit B'' [K11583]
123435549: non-lysosomal glucosylceramidase [K17108; EC 3.2.1.45]
123442995: serine/threonine-protein phosphatase 2A regulatory subunit B' [K11584]
123443830: serine/threonine-protein phosphatase 2A regulatory subunit B [K04354]
123445320: serine palmitoyltransferase [K00654; EC 2.3.1.50]
123447132: serine/threonine-protein phosphatase 2A regulatory subunit B' [K11584]
123447845: non-lysosomal glucosylceramidase [K17108; EC 3.2.1.45]
123449140: serine palmitoyltransferase [K00654; EC 2.3.1.50]
123449540: serine/threonine-protein phosphatase 2A catalytic subunit [K04382; EC 3.1.3.16]
123449661: serine/threonine-protein phosphatase 2A regulatory subunit B' [K11584]
123452851: serine/threonine-protein phosphatase 2A catalytic subunit [K04382; EC 3.1.3.16]

## Compounds on the reference map, across all species
L-Glutamine; Calcium cation; L-Histidine; Palmitoyl-CoA; Fatty acid; Cholesterol; Urocanate; Sphinganine; 5-Oxoproline; 3-Dehydrosphinganine; Ultra-long-chain fatty acid; Ultra-long-chain omega-hydroxy fatty acid; Ultra-long-chain omega-hydroxy fatty acyl-CoA; Ultra-long-chain omega-hydroxyceramide; linoleate-esterified acylceramide; Acylglucosylceramide

## Related pathways
Sphingolipid metabolism
